Organism: Sutterella parvirubra YIT 11816
Category: Metabolite Pathway / Metabolic
Propagated by homology from SMP0001038

## Description
Fatty acid oxidation is also known as beta-oxidation. Fatty acids are an important energy source because they are anhydrous and can be reduced. Fatty acids are good sources of energy as they yield more energy than carbohydrates. The fatty acid oxidation pathway degrades fatty acids into acetyl-CoA under anaerobic and aerobic conditions. Enzymes of this pathway can process short and long chain fatty acids. The first step in the pathway is the conversion of acyl-CoA to enoyl-CoA. The pathway continues in a cycle, each turn removing two carbon atoms from the input acyl-CoA to produce acetyl-CoA. Each turn also produces NADH.

## Reactions among these elements
1. Hydrogen Ion + Octanoyl-CoA + an oxidized electron-transfer flavoprotein  => Reduced electron-transfer flavoprotein + (2E)-Octenoyl-CoA

## Proteins
Long-chain-fatty-acid--CoA ligase

## Genes in the diagram
HMPREF9440_01456, menB

## Compounds and other labels in the diagram
(2E)-Octenoyl-CoA; 3-Hydroxyoctanoyl-CoA; 3-Oxooctanoyl-CoA; Acetyl-CoA; Adenosine monophosphate; Adenosine triphosphate; an oxidized electron-transfer flavoprotein ; Caprylic acid; Coenzyme A; Fatty acid; Hexanoyl-CoA; Hydrogen Ion; NAD; NADH; Octanoyl-CoA; Protein; Reduced electron-transfer flavoprotein; Water

Pathway: Fatty Acid Oxidation (Octanoate) (SMP0370455)